Organism: Ramazzottius varieornatus. Proteins placed by automatic annotation (unreviewed entries).

Sub-pathway: NAD(+) from deamido-NAD(+) (L-Gln route)
Step 1 of 1: NAD(+) synthase (glutamine-hydrolyzing) (EC 6.3.5.1). Genes: RvY_08491-1 (RvY_08491, A0A1D1V5Y9)
  deamido-NAD(+) + L-glutamine + ATP + H2O = L-glutamate + AMP + diphosphate + NAD(+) + H(+) [RHEA:24384]

Sub-pathway: nicotinate D-ribonucleotide from nicotinate
Step 1 of 1: nicotinate phosphoribosyltransferase (EC 6.3.4.21). Genes: RvY_01173-1 (RvY_01173, A0A1D1UG96)
  5-phospho-alpha-D-ribose 1-diphosphate + nicotinate + ATP + H2O = nicotinate beta-D-ribonucleotide + ADP + phosphate + diphosphate [RHEA:36163]

Sub-pathway: quinolinate from L-kynurenine
Step 1 of 3: kynurenine 3-monooxygenase (EC 1.14.13.9). Genes: RvY_13585-1 (RvY_13585, A0A1D1VNE8)
  L-kynurenine + NADPH + O2 + H(+) = 3-hydroxy-L-kynurenine + NADP(+) + H2O [RHEA:20545]
Step 2 of 3: kynureninase (EC 3.7.1.3). Genes: RvY_14523-1 (RvY_14523, A0A1D1VTC5)
  L-kynurenine + H2O = anthranilate + L-alanine + H(+) [RHEA:16813]
  3-hydroxy-L-kynurenine + H2O = 3-hydroxyanthranilate + L-alanine + H(+) [RHEA:25143]
Step 3 of 3: 3-hydroxyanthranilate 3,4-dioxygenase (EC 1.13.11.6). Genes: RvY_07463-1 (RvY_07463, A0A1D1V8D2)
  3-hydroxyanthranilate + O2 = (2Z,4Z)-2-amino-3-carboxymuconate 6-semialdehyde [RHEA:17953]

Not placed at a step:
Member: uroporphyrinogen-III synthase (EC 4.2.1.75). Genes: RvY_04610-1 (RvY_04610, A0A1D1USU4)
  hydroxymethylbilane = uroporphyrinogen III + H2O [RHEA:18965]

Pathway: NAD(+) biosynthesis (cofactor biosynthesis) in Ramazzottius varieornatus.
